# Phosphotransferase system (PTS) - Pseudomonas psychrophila
KEGG pathway ppsh02060
Organism: Pseudomonas psychrophila (Prokaryotes > Bacteria > other Gammaproteobacteria > Pseudomonas)
The steps and any description are KEGG's general ones. This genome's genes are matched to them by orthology.
Class: Environmental Information Processing > Membrane transport

The phosphoenolpyruvate (PEP)-dependent phosphotransferase system (PTS) is a major mechanism used by bacteria for uptake of carbohydrates, particularly hexoses, hexitols, and disaccharides, where the source of energy is from PEP. The PTS consists of two general components, enzyme I (EI) and histidine phosphocarrier protein (HPr), and of membrane-bound sugar specific permeases (enzymes II). Each enzyme II (EII) complex consists of one or two hydrophobic integral membrane domains (domains C and D) and two hydrophilic domains (domains A and B). EII complexes may exist as distinct proteins or as a single multidomain protein. The PTS catalyzes the uptake of carbohydrates and their conversion into their respective phosphoesters during transport. There are four successive phosphoryl transfers in the PTS. Initial autophosphorylation of EI, using PEP as a substrate, is followed by transfer of the phosphoryl group from EI to HPr. EIIA catalyzes the self-phosphoryl transfer from HPr after which the phosphoryl group is transferred to histidine or cysteine residues of EIIB. The sugar is transported through the membrane-bound EIIC and is phosphorylated by the appropriate sugar-specific EIIB.

## Interactions and regulation (reference wiring, genes placed by orthology)
* ptsP activates G5J76_06645 [fruA] by phosphorylation.
* pfkB is linked to beta-D-Fructose 1,6-bisphosphate (relation type not given).
* ptsP activates G5J76_22675 [ptsO] by phosphorylation.
* G5J76_22675 [ptsO] activates ptsN by phosphorylation.
* Nitrogen is linked to ptsN (relation type not given).
* alpha,alpha-Trehalose is linked to treP (relation type not given).
* treP is linked to alpha,alpha'-Trehalose 6-phosphate (relation type not given).

## Genes
* treP (G5J76_07585): PTS system trehalose-specific EIIBC component [K02819; EC 2.7.1.201]
* ptsP (G5J76_06635): phosphoenolpyruvate--protein phosphotransferase [K23993; EC 2.7.3.9, 2.7.1.202]
* ptsP (G5J76_07600): phosphoenolpyruvate--protein phosphotransferase [K23993; EC 2.7.3.9, 2.7.1.202]
* G5J76_06645: PTS fructose-like transporter subunit IIB [K02770; EC 2.7.1.202]
* pfkB (G5J76_06640): 1-phosphofructokinase [K00882; EC 2.7.1.56]
* ptsP (G5J76_04140): phosphoenolpyruvate--protein phosphotransferase [K08484; EC 2.7.3.9]
* G5J76_22675: HPr family phosphocarrier protein [K08485]
* ptsN (G5J76_22665): PTS IIA-like nitrogen regulatory protein PtsN [K02806; EC 2.7.1.-]
